Organism: Acanthosepion pharaonis. Proteins placed by automatic annotation (unreviewed entries).

Sub-pathway: glutathione from L-cysteine and L-glutamate
Step 1 of 2: glutamate--cysteine ligase (EC 6.3.2.2). Genes: SPHA_22105 (A0A812BKJ1), SPHA_22107 (A0A812BSS2), SPHA_22106 (A0A812BUS9)
  L-cysteine + L-glutamate + ATP = gamma-L-glutamyl-L-cysteine + ADP + phosphate + H(+) [RHEA:13285]
Step 2 of 2: glutathione synthase (EC 6.3.2.3). Genes: SPHA_40204 (A0A812CQB9)
  gamma-L-glutamyl-L-cysteine + glycine + ATP = glutathione + ADP + phosphate + H(+) [RHEA:13557]
  gamma-L-glutamyl-(2S)-2-aminobutanoate + glycine + ATP = ophthalmate + ADP + phosphate + H(+) [RHEA:72075]

Not placed at a step:
Other members. Genes: SPHA_68788 (A0A812E6K4)

Pathway: glutathione biosynthesis (sulfur metabolism) in Acanthosepion pharaonis.
